Amino acid metabolism > degradation > branched-chain amino acid > leucine > methylcrotonoyl-CoA carboxylase heterodimer > subunit alpha
Eucalyptus grandis, MapMan bin assignment (PLAZA 5.0)

Identifier: 4.2.7.5.1.1
Parent bin: Amino acid metabolism > degradation > branched-chain amino acid > leucine > methylcrotonoyl-CoA carboxylase heterodimer

Genes assigned to this bin (3):
- LOC104456964 (methylcrotonoyl-CoA carboxylase subunit alpha, mitochondrial)
- Eucgr.H01447
- Eucgr.H01417
